# Butanoate metabolism - Gemmata sp. SH-PL17
KEGG pathway ges00650
Organism: Gemmata sp. SH-PL17 (Prokaryotes > Bacteria > Planctomycetota > Gemmata)
Derived from the reference map by orthology, which does not show that the pathway is active here.
Class: Metabolism > Carbohydrate metabolism

## GABA (gamma-Aminobutyrate) shunt (module M00027, partly present)
1) L-Glutamate => 4-Aminobutanoate. Reaction R00261. No gene is listed for this step.
2) 4-Aminobutanoate <=> Succinate semialdehyde. 4-Aminobutanoate + 2-Oxoglutarate <=> Succinate semialdehyde + L-Glutamate (R01648, EC 2.6.1.19). Catalysed by 4-aminobutyrate aminotransferase: davT (VT84_02780); 4-aminobutyrate aminotransferase / (S)-3-amino-2-methylpropionate transaminase / 5-aminovalerate transaminase: aruC (VT84_19135).
3) Succinate semialdehyde => Succinate. Succinate semialdehyde + NAD+ + H2O <=> Succinate + NADH + H+ (R00713, EC 1.2.1.16). Catalysed by succinate-semialdehyde dehydrogenase / glutarate-semialdehyde dehydrogenase: davD (VT84_20640). Alternatively: Succinate semialdehyde + NADP+ + H2O <=> Succinate + NADPH + H+ (R00714, EC 1.2.1.16, 1.2.1.79). Catalysed by succinate-semialdehyde dehydrogenase / glutarate-semialdehyde dehydrogenase: davD.

## Further reactions
  Acetyl-CoA <=> Acetoacetyl-CoA. 2 Acetyl-CoA <=> CoA + Acetoacetyl-CoA (R00238, EC 2.3.1.9). Catalysed by acetyl-CoA C-acetyltransferase: thlA (VT84_29765).
  Succinate <=> Fumarate. Quinone + Succinate <=> Hydroquinone + Fumarate (R02164, EC 1.3.5.1). Catalysed by succinate dehydrogenase flavoprotein subunit: sdhA (VT84_14770), frdA (VT84_11885); succinate dehydrogenase iron-sulfur subunit: frdB_1 (VT84_14765), frdB_2 (VT84_27370); succinate dehydrogenase cytochrome b subunit: VT84_11880.
  (R)-Malate <=> Pyruvate. (R)-Malate + NAD+ <=> Pyruvate + CO2 + NADH + H+ (R00215, EC 1.1.1.83). Catalysed by tartrate dehydrogenase/decarboxylase / D-malate dehydrogenase: dmlA (VT84_38065).
  Pyruvate => (S)-2-Acetolactate. (S)-2-Acetolactate + CO2 <=> 2 Pyruvate (R00226, EC 2.2.1.6). Catalysed by acetolactate synthase I/II/III large subunit: ilvG (VT84_02525), ilvB1 (VT84_32995); acetolactate synthase I/III small subunit: ilvH (VT84_02375).
  Pyruvate => Acetyl-CoA. 2 Reduced ferredoxin + Acetyl-CoA + CO2 + 2 H+ <=> 2 Oxidized ferredoxin + Pyruvate + CoA (R01196, EC 1.2.7.11). Catalysed by 2-oxoglutarate/2-oxoacid ferredoxin oxidoreductase subunit alpha: korA (VT84_36375); 2-oxoglutarate/2-oxoacid ferredoxin oxidoreductase subunit beta: korB (VT84_36380).
  Crotonoyl-CoA <=> (S)-3-Hydroxybutanoyl-CoA. (S)-3-Hydroxybutanoyl-CoA <=> Crotonoyl-CoA + H2O (R03026, EC 4.2.1.150). Catalysed by short-chain-enoyl-CoA hydratase: fadJ_2 (VT84_03225), fadJ_1 (VT84_00185).
  (R)-3-Hydroxybutanoyl-CoA <=> Crotonoyl-CoA. (R)-3-Hydroxybutanoyl-CoA <=> Crotonoyl-CoA + H2O (R03027, EC 4.2.1.55). Catalysed by 3-hydroxybutyryl-CoA dehydratase: paaZ_1 (VT84_09910), paaZ_2 (VT84_34445).
  2-Hydroxyglutarate <=> 2-Hydroxyglutaryl-CoA. Acetyl-CoA + 2-Hydroxyglutarate <=> Acetate + 2-Hydroxyglutaryl-CoA (R04000, EC 2.8.3.12). Catalysed by glutaconate CoA-transferase, subunit A: gctA (VT84_03265); glutaconate CoA-transferase, subunit B: catJ (VT84_37255).
